One subsystem of Gut microbiome atlas model msp_0828, a genome-scale metabolic model of Massiliomicrobiota sp. An80 & An105 & An134 & An142 (metagenomic species pangenome msp_0828): 8 reactions.
The model file names no subsystems; reactions are grouped by the subsystem or pathway that their identifiers have in BiGG, VMH, KEGG or MetaCyc, so a group may be only a fragment of its pathway.

- PPi + AMP + Phosphoenolpyruvate -> ATP + Phosphate + Pyruvate + H+ in the cytosol. ATP:pyruvate,orthophosphate phosphotransferase (EC 2.7.9.1), no gene assigned.
- CoA + Pyruvate -> Acetyl-CoA + Formate in the cytosol. Acetyl-CoA:formate C-acetyltransferase (EC 2.3.1.54), no gene assigned.
- NAD + L-Malate <-> NADH + CO2 + Pyruvate in the cytosol. (S)-Malate:NADP+ oxidoreductase(oxaloacetate-decarboxylating) (EC 1.1.1.38, 1.1.1.39, 1.1.1.40, 4.1.1.3), no gene assigned.
- NADP + L-Malate <-> NADPH + CO2 + Pyruvate in the cytosol. (S)-Malate:NADP+ oxidoreductase(oxaloacetate-decarboxylating) (EC 1.1.1.38, 1.1.1.39, 1.1.1.40, 4.1.1.3), no gene assigned.
- H2O + Acetylphosphate -> Phosphate + Acetate + 2 H+ in the cytosol. Acetyl phosphate phosphohydrolase (EC 3.6.1.7), no gene assigned.
- H2O + (R)-S-Lactoylglutathione -> GSH + H+ + D-Lactate in the cytosol. S-(2-Hydroxyacyl)glutathione hydrolase (EC 3.1.2.6), no gene assigned.
- Phosphoenolpyruvate + NDP -> Pyruvate + NTP in the cytosol. NTP:pyruvate O2-phosphotransferase (EC 2.7.1.40), no gene assigned.
- (R)-S-Lactoylglutathione -> GSH + 2-Oxopropanal in the cytosol. (R)-S-Lactoylglutathione methylglyoxal-lyase (isomerizing) (EC 4.4.1.5), no gene assigned.

Subsystem: Pyruvate metabolism